Thiamine diphosphate biosynthesis in Eremococcus coleocola ACS-139-V-Col8

Class: Cofactor biosynthesis. Proteins placed by automatic annotation (unreviewed entries).

Sub-pathway: 4-methyl-5-(2-phosphoethyl)-thiazole from 5-(2-hydroxyethyl)-4-methylthiazole
Step 1 of 1: hydroxyethylthiazole kinase (EC 2.7.1.50). Genes: HMPREF9257_0481 (E4KND3)
  5-(2-hydroxyethyl)-4-methylthiazole + ATP = 4-methyl-5-(2-phosphooxyethyl)-thiazole + ADP + H(+) [RHEA:24212]

Sub-pathway: thiamine phosphate from 4-amino-2-methyl-5-diphosphomethylpyrimidine and 4-methyl-5-(2-phosphoethyl)-thiazole
Step 1 of 1: thiamine phosphate synthase (EC 2.5.1.3). Genes: thiE (HMPREF9257_0480, E4KND2)
  2-(2-carboxy-4-methylthiazol-5-yl)ethyl phosphate + 4-amino-2-methyl-5-(diphosphooxymethyl)pyrimidine + 2 H(+) = thiamine phosphate + CO2 + diphosphate [RHEA:47848]
  2-[(2R,5Z)-2-carboxy-4-methylthiazol-5(2H)-ylidene]ethyl phosphate + 4-amino-2-methyl-5-(diphosphooxymethyl)pyrimidine + 2 H(+) = thiamine phosphate + CO2 + diphosphate [RHEA:47844]
  4-methyl-5-(2-phosphooxyethyl)-thiazole + 4-amino-2-methyl-5-(diphosphooxymethyl)pyrimidine + H(+) = thiamine phosphate + diphosphate [RHEA:22328]

Not placed at a step:
Member: tRNA uracil 4-sulfurtransferase (EC 2.8.1.4). Genes: thiI (HMPREF9257_1334, E4KP48)
  [ThiI sulfur-carrier protein]-S-sulfanyl-L-cysteine + a uridine in tRNA + 2 reduced [2Fe-2S]-[ferredoxin] + ATP + H(+) = [ThiI sulfur-carrier protein]-L-cysteine + a 4-thiouridine in tRNA + 2 oxidized [2Fe-2S]-[ferredoxin] + AMP + diphosphate [RHEA:24176]
  [ThiS sulfur-carrier protein]-C-terminal Gly-Gly-AMP + S-sulfanyl-L-cysteinyl-[cysteine desulfurase] + AH2 = [ThiS sulfur-carrier protein]-C-terminal-Gly-aminoethanethioate + L-cysteinyl-[cysteine desulfurase] + A + AMP + 2 H(+) [RHEA:43340]
Member: aminopyrimidine aminohydrolase (EC 3.5.99.2). Genes: HMPREF9257_0475 (E4KNC7)
  4-amino-5-aminomethyl-2-methylpyrimidine + H2O = 4-amino-5-hydroxymethyl-2-methylpyrimidine + NH4(+) [RHEA:31799]
  thiamine + H2O = 5-(2-hydroxyethyl)-4-methylthiazole + 4-amino-5-hydroxymethyl-2-methylpyrimidine + H(+) [RHEA:17509]
